MapMan bin: RNA biosynthesis > RNA polymerase II-dependent transcription > transcription initiation > basal transcription factor (TFIIb)
Species: Olea europaea
Database: MapMan bin assignment (PLAZA 5.0)
Identifier: 15.3.3.2
Parent bin: RNA biosynthesis > RNA polymerase II-dependent transcription > transcription initiation

Genes assigned to this bin (5):
- Oeu008166.1
- Oeu008169.1
- Oeu023116.1
- Oeu038108.1
- Oeu062953.1
